Organism: Glossina palpalis gambiensis. Proteins placed by automatic annotation (unreviewed entries).

Sub-pathway: (S)-3-hydroxy-3-methylglutaryl-CoA from 3-isovaleryl-CoA
Step 1 of 3: isovaleryl-CoA dehydrogenase (EC 1.3.8.4); short-chain acyl-CoA dehydrogenase (EC 1.3.8.1). Genes: GPPI023781 (A0A1B0BA97)
  3-methylbutanoyl-CoA + oxidized [electron-transfer flavoprotein] + H(+) = 3-methylbut-2-enoyl-CoA + reduced [electron-transfer flavoprotein] [RHEA:12276]
  pentanoyl-CoA + oxidized [electron-transfer flavoprotein] + H(+) = (2E)-pentenoyl-CoA + reduced [electron-transfer flavoprotein] [RHEA:43456]
  hexanoyl-CoA + oxidized [electron-transfer flavoprotein] + H(+) = (2E)-hexenoyl-CoA + reduced [electron-transfer flavoprotein] [RHEA:43464]
  butanoyl-CoA + oxidized [electron-transfer flavoprotein] + H(+) = (2E)-butenoyl-CoA + reduced [electron-transfer flavoprotein] [RHEA:24004]
Step 2 of 3: methylcrotonoyl-CoA carboxylase (EC 6.4.1.4). Genes: GPPI028476 (A0A1B0BFK7)
  3-methylbut-2-enoyl-CoA + hydrogencarbonate + ATP = 3-methyl-(2E)-glutaconyl-CoA + ADP + phosphate + H(+) [RHEA:13589]

Pathway: L-leucine degradation (amino-acid degradation) in Glossina palpalis gambiensis.
